5-phospho-alpha-D-ribose 1-diphosphate biosynthesis in Companilactobacillus heilongjiangensis

Class: Metabolic intermediate biosynthesis. Proteins placed by automatic annotation (unreviewed entries).

Sub-pathway: 5-phospho-alpha-D-ribose 1-diphosphate from D-ribose 5-phosphate (route I)
Step 1 of 1: ribose-phosphate diphosphokinase (EC 2.7.6.1). Genes: prs (JP39_01000, A0A0K2LA58), prs (JP39_01625, A0A0K2LAG9)
  D-ribose 5-phosphate + ATP = 5-phospho-alpha-D-ribose 1-diphosphate + AMP + H(+) [RHEA:15609]
